Organism: Ramlibacter pinisoli. Proteins placed by automatic annotation (unreviewed entries).

Sub-pathway: 3-deoxy-D-manno-octulosonate from D-ribulose 5-phosphate
Step 2 of 3: 3-deoxy-8-phosphooctulonate synthase (EC 2.5.1.55). Genes: kdsA (GON04_04630, A0A6N8IPE5)
  D-arabinose 5-phosphate + phosphoenolpyruvate + H2O = 3-deoxy-alpha-D-manno-2-octulosonate-8-phosphate + phosphate [RHEA:14053]

Pathway: 3-deoxy-D-manno-octulosonate biosynthesis (carbohydrate biosynthesis) in Ramlibacter pinisoli.
